Cell cycle organisation > organellar DNA replication > DNA gyrase complex > subunit B
Oryza sativa ssp. japonica, MapMan bin assignment (PLAZA 5.0)

Identifier: 13.5.3.2
Parent bin: Cell cycle organisation > organellar DNA replication > DNA gyrase complex

Genes assigned to this bin (1):
- LOC4326261 (DNA gyrase subunit B, chloroplastic/mitochondrial-like)
